9940 (GEMsforTrophicLevels): Acyl-CoA hydrolysis
Organism: Ovis aries
64 reactions and 9 genes.

1. HMR_0154, EC 3.1.2.2
   H2O + propanoyl-CoA → CoA + H+ + propanoate  (cytosol)
   Genes: ENSOARG00020012249 or ENSOARG00020012308 or ENSOARG00020012357 or ENSOARG00020012431 or ENSOARG00020012471 or ACOT9 or ACOT7 or ENSOARG00020024326
   Evidence: PMID 11013297

2. HMR_0189, EC 3.1.2.2
   H2O + lauroyl-CoA → CoA + H+ + lauric acid  (cytosol)
   Genes: ENSOARG00020012249 or ENSOARG00020012308 or ENSOARG00020012357 or ENSOARG00020012431 or ENSOARG00020012471 or ACOT7

3. Palmitoyl Coenzyme A Hydrolase, EC 3.1.2.2
   H2O + tridecanoyl-CoA → CoA + H+ + tridecylic acid  (cytosol)
   Genes: ENSOARG00020012249 or ENSOARG00020012308 or ENSOARG00020012357 or ENSOARG00020012431 or ENSOARG00020012471 or ACOT7

4. HMR_0197, EC 3.1.2.2
   H2O + myristoyl-CoA → CoA + H+ + myristic acid  (cytosol)
   Genes: ENSOARG00020012249 or ENSOARG00020012308 or ENSOARG00020012357 or ENSOARG00020012431 or ENSOARG00020012471 or ACOT7

5. Palmitoyl Coenzyme A Hydrolase, EC 3.1.2.2
   (9E)-tetradecenoyl-CoA + H2O → (9E)-tetradecenoic acid + CoA + H+  (cytosol)
   Genes: ENSOARG00020012249 or ENSOARG00020012308 or ENSOARG00020012357 or ENSOARG00020012431 or ENSOARG00020012471 or ACOT7

6. Palmitoyl Coenzyme A Hydrolase, EC 3.1.2.2
   (7Z)-tetradecenoyl-CoA + H2O → (7Z)-tetradecenoic acid + CoA + H+  (cytosol)
   Genes: ENSOARG00020012249 or ENSOARG00020012308 or ENSOARG00020012357 or ENSOARG00020012431 or ENSOARG00020012471 or ACOT7

7. Palmitoyl Coenzyme A Hydrolase, EC 3.1.2.2
   5-tetradecenoyl-CoA + H2O → CoA + H+ + physeteric acid  (cytosol)
   Genes: ENSOARG00020012249 or ENSOARG00020012308 or ENSOARG00020012357 or ENSOARG00020012431 or ENSOARG00020012471 or ACOT7

8. Palmitoyl Coenzyme A Hydrolase, EC 3.1.2.2
   H2O + pentadecanoyl-CoA → CoA + H+ + pentadecylic acid  (cytosol)
   Genes: ENSOARG00020012249 or ENSOARG00020012308 or ENSOARG00020012357 or ENSOARG00020012431 or ENSOARG00020012471 or ACOT7

9. HMR_0223, EC 3.1.2.2
   H2O + palmitoyl-CoA → CoA + H+ + palmitate  (cytosol)
   Genes: ENSOARG00020012249 or ENSOARG00020012308 or ENSOARG00020012357 or ENSOARG00020012431 or ENSOARG00020012471 or ACOT7

10. HMR_0230, EC 3.1.2.2
   H2O + palmitoleoyl-CoA → CoA + H+ + palmitolate  (cytosol)
   Genes: ENSOARG00020012249 or ENSOARG00020012308 or ENSOARG00020012357 or ENSOARG00020012431 or ENSOARG00020012471 or ACOT7

11. Palmitoyl Coenzyme A Hydrolase, EC 3.1.2.2
   7-hexadecenoyl-CoA + H2O → 7-palmitoleic acid + CoA + H+  (cytosol)
   Genes: ENSOARG00020012249 or ENSOARG00020012308 or ENSOARG00020012357 or ENSOARG00020012431 or ENSOARG00020012471 or ACOT7

12. Palmitoyl Coenzyme A Hydrolase, EC 3.1.2.2
   H2O + heptadecanoyl-CoA → CoA + H+ + margaric acid  (cytosol)
   Genes: ENSOARG00020012249 or ENSOARG00020012308 or ENSOARG00020012357 or ENSOARG00020012431 or ENSOARG00020012471 or ACOT7

13. Palmitoyl Coenzyme A Hydrolase, EC 3.1.2.2
   (10Z)-heptadecenoyl-CoA + H2O → (10Z)-heptadecenoic acid + CoA + H+  (cytosol)
   Genes: ENSOARG00020012249 or ENSOARG00020012308 or ENSOARG00020012357 or ENSOARG00020012431 or ENSOARG00020012471 or ACOT7

14. Palmitoyl Coenzyme A Hydrolase, EC 3.1.2.2
   9-heptadecenoyl-CoA + H2O → 9-heptadecylenic acid + CoA + H+  (cytosol)
   Genes: ENSOARG00020012249 or ENSOARG00020012308 or ENSOARG00020012357 or ENSOARG00020012431 or ENSOARG00020012471 or ACOT7

15. HMR_0250, EC 3.1.2.2
   H2O + stearoyl-CoA → CoA + H+ + stearate  (cytosol)
   Genes: ENSOARG00020012249 or ENSOARG00020012308 or ENSOARG00020012357 or ENSOARG00020012431 or ENSOARG00020012471 or ACOT7
   Evidence: PMID 10092594, 9153233, 16103133, 16940157, 10578051

16. Palmitoyl Coenzyme A Hydrolase, EC 3.1.2.2
   (13Z)-octadecenoyl-CoA + H2O → (13Z)-octadecenoic acid + CoA + H+  (cytosol)
   Genes: ENSOARG00020012249 or ENSOARG00020012308 or ENSOARG00020012357 or ENSOARG00020012431 or ENSOARG00020012471 or ACOT7

17. Palmitoyl Coenzyme A Hydrolase, EC 3.1.2.2
   cis-vaccenoyl-CoA + H2O → cis-vaccenic acid + CoA + H+  (cytosol)
   Genes: ENSOARG00020012249 or ENSOARG00020012308 or ENSOARG00020012357 or ENSOARG00020012431 or ENSOARG00020012471 or ACOT7

18. HMR_0264, EC 3.1.2.2
   H2O + oleoyl-CoA → CoA + H+ + oleate  (cytosol)
   Genes: ENSOARG00020012249 or ENSOARG00020012308 or ENSOARG00020012357 or ENSOARG00020012431 or ENSOARG00020012471 or ACOT7

19. Palmitoyl Coenzyme A Hydrolase, EC 3.1.2.2
   (9E)-octadecenoyl-CoA + H2O → CoA + elaidate + H+  (cytosol)
   Genes: ENSOARG00020012249 or ENSOARG00020012308 or ENSOARG00020012357 or ENSOARG00020012431 or ENSOARG00020012471 or ACOT7

20. Palmitoyl Coenzyme A Hydrolase, EC 3.1.2.2
   (7Z)-octadecenoyl-CoA + H2O → (7Z)-octadecenoic acid + CoA + H+  (cytosol)
   Genes: ENSOARG00020012249 or ENSOARG00020012308 or ENSOARG00020012357 or ENSOARG00020012431 or ENSOARG00020012471 or ACOT7

21. Palmitoyl Coenzyme A Hydrolase, EC 3.1.2.2
   (6Z,9Z)-octadecadienoyl-CoA + H2O → (6Z,9Z)-octadecadienoic acid + CoA + H+  (cytosol)
   Genes: ENSOARG00020012249 or ENSOARG00020012308 or ENSOARG00020012357 or ENSOARG00020012431 or ENSOARG00020012471 or ACOT7

22. Palmitoyl Coenzyme A Hydrolase, EC 3.1.2.2
   H2O + nonadecanoyl-CoA → CoA + H+ + nonadecylic acid  (cytosol)
   Genes: ENSOARG00020012249 or ENSOARG00020012308 or ENSOARG00020012357 or ENSOARG00020012431 or ENSOARG00020012471 or ACOT7

23. HMR_0284, EC 3.1.2.2
   eicosanoyl-CoA + H2O → CoA + eicosanoate + H+  (cytosol)
   Genes: ENSOARG00020012249 or ENSOARG00020012308 or ENSOARG00020012357 or ENSOARG00020012431 or ENSOARG00020012471 or ACOT7
   Evidence: PMID 10092594, 9153233, 16103133, 16940157, 10578051

24. Palmitoyl Coenzyme A Hydrolase, EC 3.1.2.2
   (13Z)-eicosenoyl-CoA + H2O → (13Z)-eicosenoic acid + CoA + H+  (cytosol)
   Genes: ENSOARG00020012249 or ENSOARG00020012308 or ENSOARG00020012357 or ENSOARG00020012431 or ENSOARG00020012471 or ACOT7

25. HMR_0294, EC 3.1.2.2
   (11Z)-eicosenoyl-CoA + H2O → cis-gondoic acid + CoA + H+  (cytosol)
   Genes: ENSOARG00020012249 or ENSOARG00020012308 or ENSOARG00020012357 or ENSOARG00020012431 or ENSOARG00020012471 or ACOT7

26. Palmitoyl Coenzyme A Hydrolase, EC 3.1.2.2
   9-eicosenoyl-CoA + H2O → 9-eicosenoic acid + CoA + H+  (cytosol)
   Genes: ENSOARG00020012249 or ENSOARG00020012308 or ENSOARG00020012357 or ENSOARG00020012431 or ENSOARG00020012471 or ACOT7

27. Palmitoyl Coenzyme A Hydrolase, EC 3.1.2.2
   (8Z,11Z)-eicosadienoyl-CoA + H2O → 8,11-eicosadienoic acid + CoA + H+  (cytosol)
   Genes: ENSOARG00020012249 or ENSOARG00020012308 or ENSOARG00020012357 or ENSOARG00020012431 or ENSOARG00020012471 or ACOT7

28. Palmitoyl Coenzyme A Hydrolase, EC 3.1.2.2
   (5Z,8Z,11Z)-eicosatrienoyl-CoA + H2O → CoA + H+ + mead acid  (cytosol)
   Genes: ENSOARG00020012249 or ENSOARG00020012308 or ENSOARG00020012357 or ENSOARG00020012431 or ENSOARG00020012471 or ACOT7

29. Palmitoyl Coenzyme A Hydrolase, EC 3.1.2.2
   H2O + heneicosanoyl-CoA → CoA + H+ + henicosanoic acid  (cytosol)
   Genes: ENSOARG00020012249 or ENSOARG00020012308 or ENSOARG00020012357 or ENSOARG00020012431 or ENSOARG00020012471 or ACOT7

30. HMR_0314, EC 3.1.2.2
   docosanoyl-CoA + H2O → behenic acid + CoA + H+  (cytosol)
   Genes: ENSOARG00020012249 or ENSOARG00020012308 or ENSOARG00020012357 or ENSOARG00020012431 or ENSOARG00020012471 or ACOT7
   Evidence: PMID 10092594, 9153233, 16103133, 16940157, 10578051

31. HMR_0320, EC 3.1.2.2
   (13Z)-docosenoyl-CoA + H2O → cis-erucic acid + CoA + H+  (cytosol)
   Genes: ENSOARG00020012249 or ENSOARG00020012308 or ENSOARG00020012357 or ENSOARG00020012431 or ENSOARG00020012471 or ACOT7

32. Palmitoyl Coenzyme A Hydrolase, EC 3.1.2.2
   (11Z)-docosenoyl-CoA + H2O → cis-cetoleic acid + CoA + H+  (cytosol)
   Genes: ENSOARG00020012249 or ENSOARG00020012308 or ENSOARG00020012357 or ENSOARG00020012431 or ENSOARG00020012471 or ACOT7

33. Palmitoyl Coenzyme A Hydrolase, EC 3.1.2.2
   H2O + tricosanoyl-CoA → CoA + H+ + tricosanoic acid  (cytosol)
   Genes: ENSOARG00020012249 or ENSOARG00020012308 or ENSOARG00020012357 or ENSOARG00020012431 or ENSOARG00020012471 or ACOT7

34. HMR_0332, EC 3.1.2.2
   H2O + tetracosanoyl-CoA → CoA + H+ + lignocerate  (cytosol)
   Genes: ENSOARG00020012249 or ENSOARG00020012308 or ENSOARG00020012357 or ENSOARG00020012431 or ENSOARG00020012471 or ACOT7
   Evidence: PMID 10092594, 9153233, 16103133, 16940157, 10578051

35. HMR_0338, EC 3.1.2.2
   (15Z)-tetracosenoyl-CoA + H2O → CoA + H+ + nervonic acid  (cytosol)
   Genes: ENSOARG00020012249 or ENSOARG00020012308 or ENSOARG00020012357 or ENSOARG00020012431 or ENSOARG00020012471 or ACOT7

36. HMR_0342, EC 3.1.2.2
   H2O + hexacosanoyl-CoA → cerotic acid + CoA + H+  (cytosol)
   Genes: ENSOARG00020012249 or ENSOARG00020012308 or ENSOARG00020012357 or ENSOARG00020012431 or ENSOARG00020012471 or ACOT7

37. Palmitoyl Coenzyme A Hydrolase, EC 3.1.2.2
   H2O + hexacosenoyl-CoA → CoA + H+ + ximenic acid  (cytosol)
   Genes: ENSOARG00020012249 or ENSOARG00020012308 or ENSOARG00020012357 or ENSOARG00020012431 or ENSOARG00020012471 or ACOT7

38. HMR_0350, EC 3.1.2.2
   H2O + linolenoyl-CoA → CoA + H+ + linolenate  (cytosol)
   Genes: ENSOARG00020012249 or ENSOARG00020012308 or ENSOARG00020012357 or ENSOARG00020012431 or ENSOARG00020012471 or ACOT7

39. Palmitoyl Coenzyme A Hydrolase, EC 3.1.2.2
   (6Z,9Z,12Z,15Z)-octadecatetraenoyl-CoA + H2O → CoA + H+ + stearidonic acid  (cytosol)
   Genes: ENSOARG00020012249 or ENSOARG00020012308 or ENSOARG00020012357 or ENSOARG00020012431 or ENSOARG00020012471 or ACOT7

40. Palmitoyl Coenzyme A Hydrolase, EC 3.1.2.2
   (8Z,11Z,14Z,17Z)-eicosatetraenoyl-CoA + H2O → CoA + H+ + omega-3-arachidonic acid  (cytosol)
   Genes: ENSOARG00020012249 or ENSOARG00020012308 or ENSOARG00020012357 or ENSOARG00020012431 or ENSOARG00020012471 or ACOT7

41. Palmitoyl Coenzyme A Hydrolase, EC 3.1.2.2
   (5Z,8Z,11Z,14Z,17Z)-eicosapentaenoyl-CoA + H2O → CoA + EPA + H+  (cytosol)
   Genes: ENSOARG00020012249 or ENSOARG00020012308 or ENSOARG00020012357 or ENSOARG00020012431 or ENSOARG00020012471 or ACOT7

42. Palmitoyl Coenzyme A Hydrolase, EC 3.1.2.2
   (7Z,10Z,13Z,16Z,19Z)-docosapentaenoyl-CoA + H2O → CoA + DPA + H+  (cytosol)
   Genes: ENSOARG00020012249 or ENSOARG00020012308 or ENSOARG00020012357 or ENSOARG00020012431 or ENSOARG00020012471 or ACOT7

43. Palmitoyl Coenzyme A Hydrolase, EC 3.1.2.2
   (9Z,12Z,15Z,18Z,21Z)-tetracosapentaenoyl-CoA + H2O → (9Z,12Z,15Z,18Z,21Z)-TPA + CoA + H+  (cytosol)
   Genes: ENSOARG00020012249 or ENSOARG00020012308 or ENSOARG00020012357 or ENSOARG00020012431 or ENSOARG00020012471 or ACOT7

44. Palmitoyl Coenzyme A Hydrolase, EC 3.1.2.2
   (6Z,9Z,12Z,15Z,18Z,21Z)-tetracosahexaenoyl-CoA + H2O → (6Z,9Z,12Z,15Z,18Z,21Z)-THA + CoA + H+  (cytosol)
   Genes: ENSOARG00020012249 or ENSOARG00020012308 or ENSOARG00020012357 or ENSOARG00020012431 or ENSOARG00020012471 or ACOT7

45. Palmitoyl Coenzyme A Hydrolase, EC 3.1.2.2
   (4Z,7Z,10Z,13Z,16Z,19Z)-docosahexaenoyl-CoA + H2O → CoA + DHA + H+  (cytosol)
   Genes: ENSOARG00020012249 or ENSOARG00020012308 or ENSOARG00020012357 or ENSOARG00020012431 or ENSOARG00020012471 or ACOT7

46. Palmitoyl Coenzyme A Hydrolase, EC 3.1.2.2
   (11Z,14Z,17Z)-eicosatrienoyl-CoA + H2O → (11Z,14Z,17Z)-eicosatrienoic acid + CoA + H+  (cytosol)
   Genes: ENSOARG00020012249 or ENSOARG00020012308 or ENSOARG00020012357 or ENSOARG00020012431 or ENSOARG00020012471 or ACOT7

47. Palmitoyl Coenzyme A Hydrolase, EC 3.1.2.2
   13,16,19-docosatrienoyl-CoA + H2O → 13,16,19-docosatrienoic acid + CoA + H+  (cytosol)
   Genes: ENSOARG00020012249 or ENSOARG00020012308 or ENSOARG00020012357 or ENSOARG00020012431 or ENSOARG00020012471 or ACOT7

48. Palmitoyl Coenzyme A Hydrolase, EC 3.1.2.2
   10,13,16,19-docosatetraenoyl-CoA + H2O → 10,13,16,19-docosatetraenoic acid + CoA + H+  (cytosol)
   Genes: ENSOARG00020012249 or ENSOARG00020012308 or ENSOARG00020012357 or ENSOARG00020012431 or ENSOARG00020012471 or ACOT7

49. Palmitoyl Coenzyme A Hydrolase, EC 3.1.2.2
   12,15,18,21-tetracosatetraenoyl-CoA + H2O → 12,15,18,21-tetracosatetraenoic acid + CoA + H+  (cytosol)
   Genes: ENSOARG00020012249 or ENSOARG00020012308 or ENSOARG00020012357 or ENSOARG00020012431 or ENSOARG00020012471 or ACOT7

50. HMR_0398, EC 3.1.2.2
   H2O + linoleoyl-CoA → CoA + H+ + linoleate  (cytosol)
   Genes: ENSOARG00020012249 or ENSOARG00020012308 or ENSOARG00020012357 or ENSOARG00020012431 or ENSOARG00020012471 or ACOT7

51. HMR_0402, EC 3.1.2.2
   gamma-linolenoyl-CoA + H2O → CoA + gamma-linolenate + H+  (cytosol)
   Genes: ENSOARG00020012249 or ENSOARG00020012308 or ENSOARG00020012357 or ENSOARG00020012431 or ENSOARG00020012471 or ACOT7

52. Palmitoyl Coenzyme A Hydrolase, EC 3.1.2.2
   dihomo-gamma-linolenoyl-CoA + H2O → CoA + dihomo-gamma-linolenate + H+  (cytosol)
   Genes: ENSOARG00020012249 or ENSOARG00020012308 or ENSOARG00020012357 or ENSOARG00020012431 or ENSOARG00020012471 or ACOT7

53. Palmitoyl Coenzyme A Hydrolase, EC 3.1.2.2
   arachidonyl-CoA + H2O → arachidonate + CoA + H+  (cytosol)
   Genes: ENSOARG00020012249 or ENSOARG00020012308 or ENSOARG00020012357 or ENSOARG00020012431 or ENSOARG00020012471 or ACOT7

54. Palmitoyl Coenzyme A Hydrolase, EC 3.1.2.2
   (7Z,10Z,13Z,16Z)-docosatetraenoyl-CoA + H2O → adrenic acid + CoA + H+  (cytosol)
   Genes: ENSOARG00020012249 or ENSOARG00020012308 or ENSOARG00020012357 or ENSOARG00020012431 or ENSOARG00020012471 or ACOT7

55. Palmitoyl Coenzyme A Hydrolase, EC 3.1.2.2
   (9Z,12Z,15Z,18Z)-tetracosatetraenoyl-CoA + H2O → (9Z,12Z,15Z,18Z)-TTA + CoA + H+  (cytosol)
   Genes: ENSOARG00020012249 or ENSOARG00020012308 or ENSOARG00020012357 or ENSOARG00020012431 or ENSOARG00020012471 or ACOT7

56. Palmitoyl Coenzyme A Hydrolase, EC 3.1.2.2
   (6Z,9Z,12Z,15Z,18Z)-tetracosapentaenoyl-CoA + H2O → (6Z,9Z,12Z,15Z,18Z)-TPA + CoA + H+  (cytosol)
   Genes: ENSOARG00020012249 or ENSOARG00020012308 or ENSOARG00020012357 or ENSOARG00020012431 or ENSOARG00020012471 or ACOT7

57. Palmitoyl Coenzyme A Hydrolase, EC 3.1.2.2
   (4Z,7Z,10Z,13Z,16Z)-docosapentaenoyl-CoA + H2O → (4Z,7Z,10Z,13Z,16Z)-DPA + CoA + H+  (cytosol)
   Genes: ENSOARG00020012249 or ENSOARG00020012308 or ENSOARG00020012357 or ENSOARG00020012431 or ENSOARG00020012471 or ACOT7

58. Palmitoyl Coenzyme A Hydrolase, EC 3.1.2.2
   (11Z,14Z)-eicosadienoyl-CoA + H2O → (11Z,14Z)-eicosadienoic acid + CoA + H+  (cytosol)
   Genes: ENSOARG00020012249 or ENSOARG00020012308 or ENSOARG00020012357 or ENSOARG00020012431 or ENSOARG00020012471 or ACOT7

59. Palmitoyl Coenzyme A Hydrolase, EC 3.1.2.2
   (13Z,16Z)-docosadienoyl-CoA + H2O → (13Z,16Z)-docosadienoic acid + CoA + H+  (cytosol)
   Genes: ENSOARG00020012249 or ENSOARG00020012308 or ENSOARG00020012357 or ENSOARG00020012431 or ENSOARG00020012471 or ACOT7

60. Palmitoyl Coenzyme A Hydrolase, EC 3.1.2.2
   10,13,16-docosatrienoyl-CoA + H2O → 10,13,16-docosatriynoic acid + CoA + H+  (cytosol)
   Genes: ENSOARG00020012249 or ENSOARG00020012308 or ENSOARG00020012357 or ENSOARG00020012431 or ENSOARG00020012471 or ACOT7

61. HMR_3009, EC 3.1.2.2
   H2O + propanoyl-CoA → CoA + H+ + propanoate  (peroxisome)
   Genes: ENSOARG00020012249 or ENSOARG00020012308 or ENSOARG00020012357 or ENSOARG00020012431 or ENSOARG00020012471 or ACOT7
   Evidence: PMID 11013297

62. Choloyl Coenzyme A Hydrolase, EC 3.1.2.27
   acetyl-CoA + H2O → acetate + CoA + H+  (peroxisome)
   Genes: ACOT8
   Evidence: PMID 10092594, 16756494

63. HMR_3476
   formyl-CoA + H2O → CoA + formate + H+  (peroxisome)
   Evidence: PMID 9166898

64. HMR_3477
   formyl-CoA + H2O → CoA + formate + H+  (cytosol)
   Evidence: PMID 9166898